Selenocysteinyl-tRNA(Sec) biosynthesis in Haloarchaeobius iranensis

Class: Aminoacyl-tRNA biosynthesis. Proteins placed by automatic annotation (unreviewed entries).

Sub-pathway: L-seryl-tRNA(Sec) from L-serine and tRNA(Sec)
Step 1 of 1: serine--tRNA ligase (EC 6.1.1.11). Genes: serS (SAMN05192554_10621, A0A1G9VBF6)
  tRNA(Sec) + L-serine + ATP = L-seryl-tRNA(Sec) + AMP + diphosphate + H(+) [RHEA:42580]
  tRNA(Ser) + L-serine + ATP = L-seryl-tRNA(Ser) + AMP + diphosphate + H(+) [RHEA:12292]
